MapMan bin: Enzyme classification > EC_3 hydrolases
Species: Brassica napus
Database: MapMan bin assignment (PLAZA 5.0)
Identifier: 50.3
Parent bin: Enzyme classification
Child terms with annotated genes: Enzyme classification > EC_3 hydrolases > EC_3.1 hydrolase acting on ester bond (92); Enzyme classification > EC_3 hydrolases > EC_3.2 glycosylase (514); Enzyme classification > EC_3 hydrolases > EC_3.4 hydrolase acting on peptide bond (peptidase) (95); Enzyme classification > EC_3 hydrolases > EC_3.5 hydrolase acting on carbon-nitrogen bond, other than peptide bond (7); Enzyme classification > EC_3 hydrolases > EC_3.6 hydrolase acting on acid anhydride (40)

Enzyme classification > EC_3 hydrolases > EC_3.1 hydrolase acting on ester bond (92):
A06p31060, BNapus_Darmor_BZH_scaffold_129p00080, C01p24930, C09p05080, A01p19840, A03p21610, A01p35460, C03p80500, C03p30570, A01p19870, C09p54090, C03p50410, C01p15560, C03p80910, A03p42630, C03p64590, C07p31000, A03p50460, C03p53740, A09p24130, A03p43630, A04p22280, C06p21860, A01p12920, A03p08050,
C04p42550, A06p45140, A01p05380, C03p83210, A08p33630, A05p25910, A06p21070, C03p57320, C04p44760, A08p13150, C03p27830, C07p48790, C03p62570, C07p44000, A05p16030, A08p15090, A05p02350, C01p05800, C04p10530, C09p60210, A01p25960, A09p67410, A09p64510, A01p12550, A05p25070,
C06p41710, A03p62550, A10p32320, C08p02620, C04p61180, A02p16120, A07p34700, A03p23310, A05p16000, C08p48310, C03p61900, C03p06270, A03p21310, A01p19860, C08p04420, A04p08740, C09p29670, A03p15440, C09p59110, C01p24920, C01p15550, A01p12910, C03p35620, A10p22360, A09p22990,
C08p09350, C03p34940, C04p58350, C03p83220, C03p35610, A08p08980, C06p26660, C05p33510, C03p10870, C08p51690, A06p05430, A07p25050, A01p19850, C08p14150, C04p02790, C04p10510, A03p49730

Enzyme classification > EC_3 hydrolases > EC_3.2 glycosylase (514):
A08p02720, C01p25340, C07p53140, A04p33110, A03p63810, A08p10300, C05p01430, A08p27380, C06p28380, C03p90110, C09p21720, BNapus_Darmor_BZH_scaffold_78p00240, C08p37070, A03p39960, A09p50160, C03p04280, C08p32610, C05p33430, C03p82360, C09p12000, A07p24310, A09p52430, C03p29300, A08p18190, C09p48150,
C04p34910, C09p10260, C08p53260, C04p70810, C03p54360, C09p52400, A05p33630, A09p53540, C01p46140, C06p17180, A03p14200, A04p10360, C03p31830, C07p49600, C03p53270, C04p30480, C04p53410, A09p54210, A01p31400, A08p25560, A10p04400, A01p31410, A09p54620, A02p44180, C03p43090,
C03p89310, A05p40870, A03p56940, A10p01250, C06p07920, A09p18370, BNapus_Darmor_BZH_scaffold_38p01520, A06p48270, C02p56280, A08p12880, C08p32580, C03p75130, C08p32620, A06p20480, A09p10930, C03p11840, C05p59480, C09p12580, C01p18310, A05p12790, A03p61990, A05p33640, C08p02040, C08p30640, C08p30030,
A04p03840, C03p90100, C03p90140, A01p33570, A05p04600, C04p05340, A04p33070, C02p56260, C09p48200, A04p01840, BNapus_Darmor_BZH_scaffold_38p01650, C07p17450, A06p07450, C04p03040, A07p22480, A10p12440, A06p20560, C02p57140, C04p35140, A08p28160, A03p26050, A06p05830, A06p01820, A03p52950, C05p15570,
A06p13060, A04p22320, C02p08820, A09p54610, A05p04040, C01p13870, C03p71280, A05p23820, C09p55160, C06p25700, A09p49270, A05p40390, A02p20340, A06p41780, A07p23460, C04p37200, C05p54710, C02p59210, A06p38490, C07p59650, C03p75230, C03p14240, A03p10310, A04p12680, A08p29970,
A10p16090, C05p49500, C09p14690, A05p04050, C01p39990, C09p10850, A10p13960, A03p43340, C05p04020, A02p07970, A04p21330, C08p35170, C04p43810, C01p41960, A04p03230, C06p13020, C01p05250, A08p09280, A09p52440, C01p06610, A05p39260, A05p19540, C01p07820, C05p59470, C04p71040,
C03p92700, C05p08950, A08p37570, C04p35210, A03p06330, A03p44010, A08p24730, C06p02510, C04p35330, A07p36890, C04p30460, A05p19030, A10p11780, C02p58700, A01p36320, C08p32630, C02p35170, A05p04650, A10p21300, C06p28880, A09p52150, C09p60000, A04p03250, A09p60570, C09p22950,
C08p02070, A08p19690, A04p01850, A04p35050, C04p35250, C04p27810, C01p13850, A06p46840, A04p18240, A05p40370, C03p87370, C03p31040, C09p50370, A02p21260, A02p37240, A08p11620, C03p72370, C09p10220, A07p23320, C09p10170, C08p32560, C03p43080, C04p37190, A10p01500, C09p12540,
A03p05130, C02p63570, A05p19560, A04p03860, BNapus_Darmor_BZH_scaffold_38p01250, A03p31230, A04p33090, C01p19040, A01p15140, C04p70780, A07p26070, A01p07070, A03p35190, A04p33080, C05p28880, C02p43010, A02p06310, C04p05360, A09p10130, C02p37540, A01p21310, C04p57250, C07p09580, C01p41970, A07p24960,
A08p13720, A07p02970, C04p71050, C03p07300, A04p03830, C07p35750, C09p30400, A09p12410, C07p27750, A04p25460, A03p36090, A05p32800, C05p50640, C09p32670, A09p08830, A04p08050, C03p16610, A03p35480, C03p71230, A03p34850, C03p76380, C06p25690, C01p40000, A03p12150, A01p41470,
C01p28160, A10p19610, C07p39750, C08p32590, C07p13450, C06p13110, A09p36450, A09p50180, A05p16260, A09p18920, C04p71030, A02p39170, A03p03800, A05p12760, A03p35450, A01p36310, A07p11570, A02p09810, C06p26540, C03p75140, A09p68530, C01p10220, C07p52750, C03p38420, A07p20980,
A08p36350, A08p00660, A01p14740, A03p39450, A09p17430, C09p12570, A01p04850, A08p25550, A01p25930, A04p10300, A09p48350, C04p16670, A02p37230, C04p35260, C03p60530, C09p44890, C09p71910, C08p23920, C09p65370, C07p12030, A06p10960, A01p06010, C07p11060, A10p22190, C05p07040,
C06p17740, C03p88200, C07p11070, A03p10360, A06p27790, C04p70790, C04p62600, A09p39940, A02p37950, C07p27830, A02p21870, C01p32860, C08p02080, A03p29110, C03p05920, C07p19410, A10p00250, C06p39100, C04p58420, C03p43100, C06p20290, C08p35180, A02p37250, C09p45820, A10p01460,
C04p04820, C09p58760, A08p14500, A01p36330, C05p12980, C03p83990, A01p38310, BNapus_Darmor_BZH_scaffold_38p01310, A07p07290, A06p18580, A07p07980, A09p38480, C03p02270, C08p48710, A04p03850, C03p81080, C04p72960, C03p35380, C03p48470, C04p24120, C04p35320, C04p32610, C09p12900, C03p71270, A03p54780,
A07p07280, C09p55840, A02p23800, C04p41740, A07p32880, A04p27680, A09p50190, A03p26570, C06p27990, C03p42790, C08p32670, A03p24560, C03p11900, A08p15580, C09p55660, C07p61300, A07p21550, C06p26530, A05p43350, C02p13600, A06p04700, A03p31430, A01p20200, A10p31270, C01p12190,
A02p43490, A06p46890, C06p24570, A10p19080, C08p36370, A07p23410, A04p03240, C05p59980, C01p18350, C03p42430, A07p25770, A03p24550, A09p54580, A05p19950, A09p68700, C07p27760, A06p38510, A08p33840, C07p39770, C03p54370, A05p04640, C02p03570, A08p06250, C08p12400, C07p34840,
A05p04030, A05p04610, A10p15800, C06p21130, A03p35470, A07p08610, A07p27830, A03p52940, A01p11700, C04p07980, A09p48780, C01p39880, C05p62130, C02p16350, A07p06440, C04p05330, A04p04520, C04p62380, C08p13870, C08p02030, C04p25220, C06p24490, C02p10540, C02p10470, A03p51200,
C03p66210, A09p48370, A05p42470, C04p70800, A02p06190, A04p33340, C04p36950, C08p53140, C04p07970, C04p33680, C04p43860, A07p18240, C09p23750, C05p50660, C08p31110, C06p22680, C03p43740, C06p28970, A07p26550, C04p35310, C04p16690, C08p00230, C09p50000, C03p75120, C04p32570,
A05p36360, C04p05380, A04p00570, C08p34820, C02p33550, C05p63050, C06p13080, A04p00550, C01p26640, C02p38440, A01p10250, A10p19440, C08p32570, C08p30660, C02p64460, A04p33360, C01p18280, A06p18820, C05p01470, A05p06800, A04p03870, C01p42900, C04p70770, C03p38390, C05p24480,
C05p15540, C06p24370, C08p37520, C08p19250, A02p04010, C01p46130, A01p31280, A04p33100, C06p44370, A04p25320, C08p31630, C04p34940, A01p08690, C03p47850, C06p13970, C04p46410, C04p04830, A06p42480, C08p32600, C01p48650, A04p01820, C07p49530, C04p32590, C09p45120, C07p55130,
C04p21840, A02p27180, A09p50170, A09p64940, C05p01250, A05p16600, C03p38360, A08p34860, A03p26860, C02p03560, C03p29290, A03p54440, A03p01900, C03p32200

Enzyme classification > EC_3 hydrolases > EC_3.4 hydrolase acting on peptide bond (peptidase) (95):
- C02p46250
- C03p09400
- A05p16700
- A08p35230
- C08p23310
- A03p13070
- C08p12010
- A03p47120
- C02p02140
- C05p27800
- C02p33310
- A03p13060
- A09p37220
- C04p11880
- A03p11160
- A08p36050
- A09p37270
- A06p16470
- C04p31890
- C09p36510
- C03p00130
- A09p19150
- C05p19000
- C08p02460
- A01p02150
- C06p23060
- A09p50440
- C01p28830
- C02p17090
- C04p39630
- C06p22930
- A05p24710
- A02p27640
- BNapus_Darmor_BZH_scaffold_287p00220
- A05p10060
- C09p47890
- A07p38270
- A02p20530
- C07p45230
- C01p29960
- C05p43090
- C01p01420
- C04p15460
- C06p50090
- C02p43600
- A03p42950
- C06p52540
- C08p14910
- C02p03340
- A10p14240
- A08p28080
- C01p00320
- C05p11470
- C02p33380
- C01p09880
- A06p16840
- C07p48160
- C03p15290
- C08p41540
- A10p02270
- C03p64460
- C03p52700
- A02p20460
- C09p40540
- C05p04570
- A06p16850
- A09p00400
- C07p16600
- C03p79860
- C05p45690
- C01p02330
- A07p38170
- BNapus_Darmor_BZH_scaffold_296p00030
- C05p60950
- A08p22400
- C05p13920
- A08p03340
- C08p23320
- A01p33540
- C09p00500
- A05p42270
- C03p15270
- A08p00240
- A01p23180
- A01p24090
- BNapus_Darmor_BZH_scaffold_97p00020
- C02p11790
- C06p47520
- A08p03870
- A02p08200
- A08p11210
- A07p41710
- C05p61850
- A06p19330
- C06p16990

Enzyme classification > EC_3 hydrolases > EC_3.5 hydrolase acting on carbon-nitrogen bond, other than peptide bond (7):
A03p19540, A09p57560, C08p40700, C06p00950, A10p07320, C03p22770, BNapus_Darmor_BZH_scaffold_146p00050

Enzyme classification > EC_3 hydrolases > EC_3.6 hydrolase acting on acid anhydride (40):
BNapus_Darmor_BZH_scaffold_38p01820 BNapus_Darmor_BZH_scaffold_38p00140 C07p39240 A02p06020 A05p11110 A05p38800 A04p08470 A01p11140 C05p54660 C07p50290 C04p71620 A03p08760 A05p05520 C03p01460 C05p57830 C09p58670 A07p09470 A06p39100 C09p50090 A01p41910 C07p14570 C07p13020 A10p21230 C01p13180 C04p14470
A09p04560 C04p06460 C09p04870 A04p33890 C02p11500 A09p49420 C07p10630 C03p10200 A07p07000 C04p35990 A10p15980 A04p03360 A07p22970 C08p31780 C04p42210
